C5-Branched dibasic acid metabolism - Pleurocapsa sp. PCC 7327
KEGG pathway plp00660
Organism: Pleurocapsa sp. PCC 7327 (Prokaryotes > Bacteria > Cyanobacteriota > Pleurocapsa)
Derived from the reference map by orthology, which does not show that the pathway is active here.
Class: Metabolism > Carbohydrate metabolism

Isoleucine biosynthesis, pyruvate => 2-oxobutanoate (module M00535, partly present)
1. Pyruvate => (R)-2-Methylmalate. Reaction R07399. No gene is listed for this step.
2. (R)-2-Methylmalate <=> 2-Methylmaleate. (R)-2-Methylmalate <=> 2-Methylmaleate + H2O (R03896, EC 4.2.1.35). Catalysed by 3-isopropylmalate/(R)-2-methylmalate dehydratase large subunit: Ple7327_2426; 3-isopropylmalate/(R)-2-methylmalate dehydratase small subunit: Ple7327_1897.
3. 2-Methylmaleate <=> D-erythro-3-Methylmalate. 2-Methylmaleate + H2O <=> D-erythro-3-Methylmalate (R03898, EC 4.2.1.35). Catalysed by 3-isopropylmalate/(R)-2-methylmalate dehydratase large subunit: Ple7327_2426; 3-isopropylmalate/(R)-2-methylmalate dehydratase small subunit: Ple7327_1897.
4. D-erythro-3-Methylmalate <=> 2-Oxobutanoate. 2-Oxobutanoate + CO2 + NADH + H+ <=> D-erythro-3-Methylmalate + NAD+ (R00994, EC 1.1.1.85). Catalysed by 3-isopropylmalate dehydrogenase: Ple7327_0541.

Further reactions
Pyruvate => (S)-2-Acetolactate. (S)-2-Acetolactate + CO2 <=> 2 Pyruvate (R00226, EC 2.2.1.6). Catalysed by acetolactate synthase I/II/III large subunit: Ple7327_2233, Ple7327_4243; acetolactate synthase I/III small subunit: Ple7327_4117.
Itaconate <=> Itaconyl-CoA. ATP + Itaconate + CoA <=> ADP + Orthophosphate + Itaconyl-CoA (R02404, EC 6.2.1.5). Catalysed by succinyl-CoA synthetase alpha subunit: Ple7327_0602; succinyl-CoA synthetase beta subunit: Ple7327_0603.
